Pyridoxamine anabolism

Organism: Vigna unguiculata
Source: Plant Reactome R-VUN-1119303

Inferred computationally, by protein orthology, from the curated rice pathway; names of forms and residue numbers follow that pathway's proteins.

Part of: Cofactor biosyntheses

Steps:

(1) Pyridoxal kinase
Equation: ATP + PXL → ADP + PXLP
Compartment: cytosol
Catalysed by: Vigun01g217300.v1.2, pyridoxal kinase activity (EC 2.7.1.35)
Where:
  PXL = pyridoxal
  PXLP = pyridoxal 5'-phosphate(2-)

Participating genes (1): Vigun01g217300.v1.2